EMBL GEMs Jeotgalicoccus psychrophilus DSM 19085: Fatty acid synthesis
Organism: Jeotgalicoccus psychrophilus DSM 19085
3 reactions and 2 genes.
The model file names no subsystems; reactions are grouped by the subsystem or pathway that their identifiers have in BiGG, VMH, KEGG or MetaCyc, so a group may be only a fragment of its pathway.

reaction | equation | compartment | EC | gene rule | PMID
KAS13: B-ketoacyl synthetase (octadecanoate) | Acetyl-CoA + 23 H+ + 8 Malonyl-CoA + 16 Nicotinamide adenine dinucleotide phosphate - reduced → 8 CO2 + 9 Coenzyme A + 7 H2O + 16 Nicotinamide adenine dinucleotide phosphate + Octadecanoate (n-C18:0) | cytosol | 2.3.1.41 | WP_026860015.1 and WP_026860016.1 | -
KAS17: B-ketoacyl synthetase (n-C18:1) | Acetyl-CoA + 22 H+ + 8 Malonyl-CoA + 15 Nicotinamide adenine dinucleotide phosphate - reduced → 8 CO2 + 9 Coenzyme A + 7 H2O + 15 Nicotinamide adenine dinucleotide phosphate + Octadecenoate (n-C18:1) | cytosol | - | WP_026860015.1 and WP_026860016.1 | -
KAS7: B-ketoacyl synthetase (n-C16:1) | Acetyl-CoA + 19 H+ + 7 Malonyl-CoA + 13 Nicotinamide adenine dinucleotide phosphate - reduced → 7 CO2 + 8 Coenzyme A + 6 H2O + Hexadecenoate (n-C16:1) + 13 Nicotinamide adenine dinucleotide phosphate | cytosol | - | WP_026860015.1 and WP_026860016.1 | -

Genes: WP_026860015.1, WP_026860016.1